MapMan bin: Protein homeostasis > ubiquitin-proteasome system > ubiquitin-fold protein deconjugation > RUB deconjugation > deneddylase activities
Species: Fragaria vesca
Database: MapMan bin assignment (PLAZA 5.0)
Identifier: 19.2.3.3.2
Parent bin: Protein homeostasis > ubiquitin-proteasome system > ubiquitin-fold protein deconjugation > RUB deconjugation
Child terms with annotated genes: Protein homeostasis > ubiquitin-proteasome system > ubiquitin-fold protein deconjugation > RUB deconjugation > deneddylase activities > hydrolase (UCH1/2) (1); Protein homeostasis > ubiquitin-proteasome system > ubiquitin-fold protein deconjugation > RUB deconjugation > deneddylase activities > hydrolase (UCH3) (1); Protein homeostasis > ubiquitin-proteasome system > ubiquitin-fold protein deconjugation > RUB deconjugation > deneddylase activities > deneddylase (DEN1) (3)

Protein homeostasis > ubiquitin-proteasome system > ubiquitin-fold protein deconjugation > RUB deconjugation > deneddylase activities > hydrolase (UCH1/2) (1):
FvH4_4g33330

Protein homeostasis > ubiquitin-proteasome system > ubiquitin-fold protein deconjugation > RUB deconjugation > deneddylase activities > hydrolase (UCH3) (1):
FvH4_5g19870

Protein homeostasis > ubiquitin-proteasome system > ubiquitin-fold protein deconjugation > RUB deconjugation > deneddylase activities > deneddylase (DEN1) (3):
- FvH4_4g37251
- FvH4_3g33710
- FvH4_6g48790
